Carbohydrate-active enzymes of one genome, by CAZy family (locus or protein name [GenBank protein]).
Glycoside Hydrolases (GH) in 11 proteins; GlycosylTransferases (GT) in 26 proteins; Carbohydrate Esterases (CE) in 2 proteins; Carbohydrate-Binding Modules (CBM) in 5 proteins

GH3
  LAU38_07065 (NagZ) (fragment) [UBH10039.1]
GH13
  LAU38_02035 [UBH11277.1]
  LAU38_11795 (TreC) [UBH10860.1]
  LAU38_00900 [UBH11063.1]
GH32
  LAU38_02345 [UBH11326.1]
GH73
  LAU38_08265 [UBH10264.1]
  LAU38_03965 [UBH11632.1]
GHnc
  LAU38_04715 [UBH11774.1]
  LAU38_03665 [UBH11573.1]
GT2
  LAU38_04005 [UBH11640.1]
  LAU38_03990 [UBH11637.1]
  LAU38_04945 [UBH11817.1]
  LAU38_04045 [UBH11648.1]
  LAU38_05085 (PgaC) [UBH11843.1]
GT4
  LAU38_10965 [UBH10726.1]
  LAU38_03980 [UBH11635.1]
  LAU38_04105 [UBH11659.1]
  LAU38_04055 [UBH11650.1]
  LAU38_04010 [UBH11641.1]
  LAU38_05995 (BshA) [UBH09843.1]
  LAU38_04035 [UBH11646.1]
  LAU38_10975 (GtfA) [UBH10728.1]
GT5
  LAU38_04685 [UBH11768.1]
GT8
  LAU38_11005 (fragment) [UBH10731.1]
  LAU38_11000 (fragment) [UBH10730.1]
  LAU38_10970 (GtfB) [UBH10727.1]
GT26
  LAU38_03600 [UBH11560.1]
GT28
  LAU38_05800 [UBH12026.1]
  LAU38_03870 [UBH11613.1]
GT35
  LAU38_04690 [UBH11769.1]
GT51
  LAU38_05955 [UBH09835.1]
  LAU38_09310 [UBH10424.1]
  LAU38_07945 [UBH10202.1]
GT119
  LAU38_04395 [UBH11714.1]
  LAU38_10570 [UBH10660.1]
CE4
  LAU38_05090 (IcaB) [UBH11844.1]
CE9
  LAU38_09460 (NagA) [UBH10453.1]
CBM48+GH13
  LAU38_04665 (PulA) [UBH11765.1]
  LAU38_04670 (GlgB) [UBH11766.1]
CBM50
  LAU38_06135 [UBH09870.1]
CBM50+CBM50
  LAU38_03080 [UBH11464.1]
CBM50+CBM50+CBM50
  LAU38_11055 [UBH10737.1]

This is Macrococcus sp. 19Msa0295.